Transport, extracellular in Bacillus licheniformis ERR2230161 (part 1 of 2)
Subsystem of AGORA2 Bacillus licheniformis ERR2230161, a genome-scale metabolic model of Bacillus licheniformis ERR2230161, version 2.01. It holds 178 reactions and 189 genes.

- meso-2,6-Diaminoheptanedioate [extracellular space] + H+ [extracellular space] ⇌ meso-2,6-Diaminoheptanedioate [cytosol] + H+ [cytosol]. meso-2,6-Diaminoheptanedioate transport via proton symport, reversible, no gene assigned.
- Acetaldehyde [extracellular space] ⇌ Acetaldehyde [cytosol]. Acetaldehyde Reversible Transport, no gene assigned. MetaNetX MNXR95212.
- N-acetyl-D-glucosamine [extracellular space] + H+ [extracellular space] → N-acetyl-D-glucosamine [cytosol] + H+ [cytosol]. N-acetylglucosamine transport via proton symport irreversible, no gene assigned.
- N-acetyl-D-glucosamine [extracellular space] + Phosphoenolpyruvate [cytosol] → N-acetyl-D-glucosamine 6-phosphate(2-) [cytosol] + Pyruvate [cytosol]. N-Acetyl-D-glucosamine transport via PEP:Pyr PTS (EC 2.7.1.69), encoded by ERR2230161.contigs.RAST.CDS.3133 and (ERR2230161.contigs.RAST.CDS.541 or ERR2230161.contigs.RAST.CDS.1594) and unknown gene and (ERR2230161.contigs.RAST.CDS.1594 or ERR2230161.contigs.RAST.CDS.541). MetaNetX MNXR81468.
- (R)-Acetoin [extracellular space] ⇌ (R)-Acetoin [cytosol]. R acetoin diffusion, no gene assigned.
- Acetate [extracellular space] ⇌ Acetate [cytosol]. acetate transporter, no gene assigned.
- Adenosylcobalamin [extracellular space] + ATP [cytosol] + H2O [cytosol] → Adenosylcobalamin [cytosol] + ADP [cytosol] + H+ [cytosol] + phosphate [cytosol]. Adenosylcobalamin transport via ABC system, encoded by ERR2230161.contigs.RAST.CDS.890 and ERR2230161.contigs.RAST.CDS.888 and ERR2230161.contigs.RAST.CDS.889. MetaNetX MNXR79875.
- 2-Oxoglutarate [extracellular space] + H+ [extracellular space] ⇌ 2-Oxoglutarate [cytosol] + H+ [cytosol]. 2-oxoglutarate reversible transport via symport, encoded by ERR2230161.contigs.RAST.CDS.1271. MetaNetX MNXR599.
- L-alanyl-L-aspartate [extracellular space] + ATP [cytosol] + H2O [cytosol] → ADP [cytosol] + L-alanyl-L-aspartate [cytosol] + H+ [cytosol] + phosphate [cytosol]. L-alanyl-L-aspartate transport via ABC system, encoded by (ERR2230161.contigs.RAST.CDS.3032 or ERR2230161.contigs.RAST.CDS.2857 or ERR2230161.contigs.RAST.CDS.2844 or ERR2230161.contigs.RAST.CDS.1769) or (ERR2230161.contigs.RAST.CDS.3026 or ERR2230161.contigs.RAST.CDS.2847 or ERR2230161.contigs.RAST.CDS.2855) or (ERR2230161.contigs.RAST.CDS.3027 or ERR2230161.contigs.RAST.CDS.1770 or ERR2230161.contigs.RAST.CDS.2856 or ERR2230161.contigs.RAST.CDS.2843) or ERR2230161.contigs.RAST.CDS.1768 or (ERR2230161.contigs.RAST.CDS.2845 or ERR2230161.contigs.RAST.CDS.2762 or ERR2230161.contigs.RAST.CDS.644 or ERR2230161.contigs.RAST.CDS.2853 or ERR2230161.contigs.RAST.CDS.3028). MetaNetX MNXR66728.
- L-alanyl-L-glutamine [extracellular space] + ATP [cytosol] + H2O [cytosol] → ADP [cytosol] + L-alanyl-L-glutamine [cytosol] + H+ [cytosol] + phosphate [cytosol]. L-alanyl-L-glutamine transport via ABC system, encoded by (ERR2230161.contigs.RAST.CDS.2857 or ERR2230161.contigs.RAST.CDS.3032 or ERR2230161.contigs.RAST.CDS.1769 or ERR2230161.contigs.RAST.CDS.2844) or (ERR2230161.contigs.RAST.CDS.3026 or ERR2230161.contigs.RAST.CDS.2855 or ERR2230161.contigs.RAST.CDS.2847) or (ERR2230161.contigs.RAST.CDS.2843 or ERR2230161.contigs.RAST.CDS.3027 or ERR2230161.contigs.RAST.CDS.1770 or ERR2230161.contigs.RAST.CDS.2856) or ERR2230161.contigs.RAST.CDS.1768 or (ERR2230161.contigs.RAST.CDS.2845 or ERR2230161.contigs.RAST.CDS.2762 or ERR2230161.contigs.RAST.CDS.2853 or ERR2230161.contigs.RAST.CDS.644 or ERR2230161.contigs.RAST.CDS.3028). MetaNetX MNXR66733.
- L-alanyl-L-glutamate [extracellular space] + ATP [cytosol] + H2O [cytosol] → ADP [cytosol] + L-alanyl-L-glutamate [cytosol] + H+ [cytosol] + phosphate [cytosol]. L-alanyl-L-glutamate transport via ABC system, encoded by (ERR2230161.contigs.RAST.CDS.1769 or ERR2230161.contigs.RAST.CDS.2844 or ERR2230161.contigs.RAST.CDS.2857 or ERR2230161.contigs.RAST.CDS.3032) or (ERR2230161.contigs.RAST.CDS.2847 or ERR2230161.contigs.RAST.CDS.2855 or ERR2230161.contigs.RAST.CDS.3026) or (ERR2230161.contigs.RAST.CDS.3027 or ERR2230161.contigs.RAST.CDS.1770 or ERR2230161.contigs.RAST.CDS.2856 or ERR2230161.contigs.RAST.CDS.2843) or ERR2230161.contigs.RAST.CDS.1768 or (ERR2230161.contigs.RAST.CDS.2853 or ERR2230161.contigs.RAST.CDS.644 or ERR2230161.contigs.RAST.CDS.3028 or ERR2230161.contigs.RAST.CDS.2845 or ERR2230161.contigs.RAST.CDS.2762). MetaNetX MNXR27782.
- L-alanylglycine [extracellular space] + ATP [cytosol] + H2O [cytosol] → ADP [cytosol] + L-alanylglycine [cytosol] + H+ [cytosol] + phosphate [cytosol]. L-alanylglycine transport via ABC system, encoded by (ERR2230161.contigs.RAST.CDS.1769 or ERR2230161.contigs.RAST.CDS.2844 or ERR2230161.contigs.RAST.CDS.3032 or ERR2230161.contigs.RAST.CDS.2857) or (ERR2230161.contigs.RAST.CDS.2847 or ERR2230161.contigs.RAST.CDS.2855 or ERR2230161.contigs.RAST.CDS.3026) or (ERR2230161.contigs.RAST.CDS.2843 or ERR2230161.contigs.RAST.CDS.2856 or ERR2230161.contigs.RAST.CDS.1770 or ERR2230161.contigs.RAST.CDS.3027) or ERR2230161.contigs.RAST.CDS.1768 or (ERR2230161.contigs.RAST.CDS.2845 or ERR2230161.contigs.RAST.CDS.2762 or ERR2230161.contigs.RAST.CDS.2853 or ERR2230161.contigs.RAST.CDS.644 or ERR2230161.contigs.RAST.CDS.3028). MetaNetX MNXR66734.
- L-alanyl-L-histidine [extracellular space] + ATP [cytosol] + H2O [cytosol] → ADP [cytosol] + L-alanyl-L-histidine [cytosol] + H+ [cytosol] + phosphate [cytosol]. L-alanyl-L-histidine transport via ABC system, encoded by (ERR2230161.contigs.RAST.CDS.3032 or ERR2230161.contigs.RAST.CDS.2857 or ERR2230161.contigs.RAST.CDS.2844 or ERR2230161.contigs.RAST.CDS.1769) or (ERR2230161.contigs.RAST.CDS.2855 or ERR2230161.contigs.RAST.CDS.2847 or ERR2230161.contigs.RAST.CDS.3026) or (ERR2230161.contigs.RAST.CDS.3027 or ERR2230161.contigs.RAST.CDS.2856 or ERR2230161.contigs.RAST.CDS.1770 or ERR2230161.contigs.RAST.CDS.2843) or ERR2230161.contigs.RAST.CDS.1768 or (ERR2230161.contigs.RAST.CDS.3028 or ERR2230161.contigs.RAST.CDS.2853 or ERR2230161.contigs.RAST.CDS.644 or ERR2230161.contigs.RAST.CDS.2762 or ERR2230161.contigs.RAST.CDS.2845). MetaNetX MNXR66735.
- L-alanyl-L-leucine [extracellular space] + ATP [cytosol] + H2O [cytosol] → ADP [cytosol] + L-alanyl-L-leucine [cytosol] + H+ [cytosol] + phosphate [cytosol]. L-alanyl-L-leucine transport via ABC system, encoded by (ERR2230161.contigs.RAST.CDS.3032 or ERR2230161.contigs.RAST.CDS.2857 or ERR2230161.contigs.RAST.CDS.2844 or ERR2230161.contigs.RAST.CDS.1769) or (ERR2230161.contigs.RAST.CDS.2855 or ERR2230161.contigs.RAST.CDS.2847 or ERR2230161.contigs.RAST.CDS.3026) or (ERR2230161.contigs.RAST.CDS.1770 or ERR2230161.contigs.RAST.CDS.2856 or ERR2230161.contigs.RAST.CDS.3027 or ERR2230161.contigs.RAST.CDS.2843) or ERR2230161.contigs.RAST.CDS.1768 or (ERR2230161.contigs.RAST.CDS.2853 or ERR2230161.contigs.RAST.CDS.644 or ERR2230161.contigs.RAST.CDS.3028 or ERR2230161.contigs.RAST.CDS.2845 or ERR2230161.contigs.RAST.CDS.2762). MetaNetX MNXR66736.
- L-alanyl-L-threonine [extracellular space] + ATP [cytosol] + H2O [cytosol] → ADP [cytosol] + L-alanyl-L-threonine [cytosol] + H+ [cytosol] + phosphate [cytosol]. L-alanyl-L-threonine transport via ABC system, encoded by (ERR2230161.contigs.RAST.CDS.2857 or ERR2230161.contigs.RAST.CDS.3032 or ERR2230161.contigs.RAST.CDS.2844 or ERR2230161.contigs.RAST.CDS.1769) or (ERR2230161.contigs.RAST.CDS.3026 or ERR2230161.contigs.RAST.CDS.2855 or ERR2230161.contigs.RAST.CDS.2847) or (ERR2230161.contigs.RAST.CDS.2856 or ERR2230161.contigs.RAST.CDS.1770 or ERR2230161.contigs.RAST.CDS.3027 or ERR2230161.contigs.RAST.CDS.2843) or ERR2230161.contigs.RAST.CDS.1768 or (ERR2230161.contigs.RAST.CDS.2853 or ERR2230161.contigs.RAST.CDS.644 or ERR2230161.contigs.RAST.CDS.3028 or ERR2230161.contigs.RAST.CDS.2845 or ERR2230161.contigs.RAST.CDS.2762). MetaNetX MNXR79909.
- L-alanine [extracellular space] + Sodium [extracellular space] ⇌ L-alanine [cytosol] + Sodium [cytosol]. Alanine-Sodium symporter, encoded by ERR2230161.contigs.RAST.CDS.1021. MetaNetX MNXR637.
- Allantoin [extracellular space] + H+ [extracellular space] ⇌ Allantoin [cytosol] + H+ [cytosol]. Allatoin transport in via proton symport, encoded by ERR2230161.contigs.RAST.CDS.663. MetaNetX MNXR81660.
- Arbutin [extracellular space] + Phosphoenolpyruvate [cytosol] → Arbutin 6-phosphate [cytosol] + Pyruvate [cytosol]. arbutin transport via PEP:Pyr PTS, encoded by ERR2230161.contigs.RAST.CDS.3133 and (ERR2230161.contigs.RAST.CDS.1446 or ERR2230161.contigs.RAST.CDS.1462) and (ERR2230161.contigs.RAST.CDS.1462 or ERR2230161.contigs.RAST.CDS.1446) and unknown gene and (ERR2230161.contigs.RAST.CDS.1462 or ERR2230161.contigs.RAST.CDS.1446). MetaNetX MNXR27756.
- L-arabinose [extracellular space] + ATP [cytosol] + H2O [cytosol] → ADP [cytosol] + L-arabinose [cytosol] + H+ [cytosol] + phosphate [cytosol]. L-arabinose transport via ABC system (EC 3.6.3.17), encoded by ((ERR2230161.contigs.RAST.CDS.2753 or ERR2230161.contigs.RAST.CDS.1427) and (ERR2230161.contigs.RAST.CDS.1428 or ERR2230161.contigs.RAST.CDS.2752) and (ERR2230161.contigs.RAST.CDS.1426 or ERR2230161.contigs.RAST.CDS.2754)) or ERR2230161.contigs.RAST.CDS.2662 or ERR2230161.contigs.RAST.CDS.282 or ERR2230161.contigs.RAST.CDS.283 or (unknown gene and ERR2230161.contigs.RAST.CDS.2390 and ERR2230161.contigs.RAST.CDS.2391) or ERR2230161.contigs.RAST.CDS.284. MetaNetX MNXR774.
- L-arabinose [extracellular space] + H+ [extracellular space] ⇌ L-arabinose [cytosol] + H+ [cytosol]. L-arabinose transport via proton symport, encoded by ERR2230161.contigs.RAST.CDS.1026. MetaNetX MNXR775.
- L-arginine [extracellular space] + H+ [extracellular space] → L-arginine [cytosol] + H+ [cytosol]. L arginine transport in via proton symport, encoded by ERR2230161.contigs.RAST.CDS.261. MetaNetX MNXR786.
- L-arginine [extracellular space] + Ornithine [cytosol] ⇌ L-arginine [cytosol] + Ornithine [extracellular space]. Y+Lat2 Utilized Transport, encoded by ERR2230161.contigs.RAST.CDS.813 or ERR2230161.contigs.RAST.CDS.1414 or ERR2230161.contigs.RAST.CDS.907. MetaNetX MNXR30738.
- Arsenobetaine [extracellular space] + ATP [cytosol] + H2O [cytosol] → ADP [cytosol] + Arsenobetaine [cytosol] + H+ [cytosol] + phosphate [cytosol]. arsenobetaine transport in via ABC system, encoded by ERR2230161.contigs.RAST.CDS.3575 and unknown gene and ERR2230161.contigs.RAST.CDS.3576. MetaNetX MNXR79898.
- Arsenobetaine [extracellular space] + H+ [extracellular space] ⇌ Arsenobetaine [cytosol] + H+ [cytosol]. arsenobetaine transport in via proton symport, encoded by ERR2230161.contigs.RAST.CDS.2532. MetaNetX MNXR79899.
- arsenite [extracellular space] ⇌ arsenite [cytosol]. arsenite transport via diffusion, encoded by ERR2230161.contigs.RAST.CDS.960. MetaNetX MNXR854.
- arsenate [extracellular space] ⇌ arsenate [cytosol]. Arsenate transport via permease, encoded by ERR2230161.contigs.RAST.CDS.960. MetaNetX MNXR66725.
- L-aspartate [extracellular space] + H+ [extracellular space] ⇌ L-aspartate [cytosol] + H+ [cytosol]. L-aspartate reversible transport via proton symport, encoded by ERR2230161.contigs.RAST.CDS.2709. MetaNetX MNXR873.
- R R 2 3 Butanediol [cytosol] ⇌ R R 2 3 Butanediol [extracellular space]. R R butanediol transport inout via diffusion reversible, no gene assigned.
- ATP [cytosol] + Biotin [extracellular space] + H2O [cytosol] → ADP [cytosol] + Biotin [cytosol] + H+ [cytosol] + phosphate [cytosol]. Biotin transport via ABC system, encoded by ERR2230161.contigs.RAST.CDS.2247. MetaNetX MNXR27598.
- ATP [cytosol] + butanesulfonate [extracellular space] + H2O [cytosol] → ADP [cytosol] + butanesulfonate [cytosol] + H+ [cytosol] + phosphate [cytosol]. butanesulfonate transport via ABC system, encoded by ERR2230161.contigs.RAST.CDS.443 and ERR2230161.contigs.RAST.CDS.442 and ERR2230161.contigs.RAST.CDS.441. MetaNetX MNXR55116.
- Benzamide [extracellular space] + H+ [extracellular space] ⇌ Benzamide [cytosol] + H+ [cytosol]. Benzamide transport via proton symport, no gene assigned.
- benzoate [cytosol] → benzoate [extracellular space]. beta-glucuronidase reaction product export Benzoate, no gene assigned.
- calcium(2+) [extracellular space] + H+ [cytosol] → calcium(2+) [cytosol] + H+ [extracellular space]. Calcium transport via proton antiport, irreversible, encoded by ERR2230161.contigs.RAST.CDS.1843. MetaNetX MNXR1036.
- ATP [cytosol] + Cob(I)alamin [extracellular space] + H2O [cytosol] → ADP [cytosol] + Cob(I)alamin [cytosol] + H+ [cytosol] + phosphate [cytosol]. Cob(1)alamin transport via ABC system (EC 3.6.3.33), encoded by ERR2230161.contigs.RAST.CDS.888 and ERR2230161.contigs.RAST.CDS.890 and ERR2230161.contigs.RAST.CDS.889 and unknown gene. MetaNetX MNXR81871.
- ATP [cytosol] + Cob(II)alamin [extracellular space] + H2O [cytosol] → ADP [cytosol] + Cob(II)alamin [cytosol] + H+ [cytosol] + phosphate [cytosol]. Cob(II)alamin transport via ABC system, encoded by ERR2230161.contigs.RAST.CDS.889 and ERR2230161.contigs.RAST.CDS.890 and ERR2230161.contigs.RAST.CDS.888. MetaNetX MNXR79901.
- ATP [cytosol] + Cadmium [cytosol] + H2O [cytosol] → ADP [cytosol] + Cadmium [extracellular space] + H+ [cytosol] + phosphate [cytosol]. cadmium transport out via ABC system (EC 3.6.3.3, 3.6.3.46), encoded by ERR2230161.contigs.RAST.CDS.3999 or ERR2230161.contigs.RAST.CDS.3124 or ERR2230161.contigs.RAST.CDS.925. MetaNetX MNXR19981.
- Cadmium [cytosol] + H+ [extracellular space] + potassium [extracellular space] ⇌ Cadmium [extracellular space] + H+ [cytosol] + potassium [cytosol]. cadmium transport out via antiport, reversible, encoded by ERR2230161.contigs.RAST.CDS.831. MetaNetX MNXR79902.
- potassium [extracellular space] ⇌ potassium [cytosol]. potassium transport via uniport reversible (facilitated diffusion), no gene assigned. MetaNetX MNXR3189.
- H+ [extracellular space] + potassium [cytosol] → H+ [cytosol] + potassium [extracellular space]. potassium proton antiporter irreversible, encoded by ERR2230161.contigs.RAST.CDS.3076 or (ERR2230161.contigs.RAST.CDS.2366 or ERR2230161.contigs.RAST.CDS.4519) or (ERR2230161.contigs.RAST.CDS.2367 or ERR2230161.contigs.RAST.CDS.3199).
- ATP [cytosol] + H2O [cytosol] + potassium [extracellular space] → ADP [cytosol] + H+ [extracellular space] + potassium [cytosol] + phosphate [cytosol]. H+/K+ Gastric/Non-Gastric P-ATPase And ABC ATPase (EC 3.6.3.10, 3.6.3.12), encoded by ERR2230161.contigs.RAST.CDS.3824 or ERR2230161.contigs.RAST.CDS.3825 or ERR2230161.contigs.RAST.CDS.3823. MetaNetX MNXR100657.
- H+ [extracellular space] + potassium [extracellular space] + Zinc [cytosol] ⇌ H+ [cytosol] + potassium [cytosol] + Zinc [extracellular space]. Zinc transport out via antiport, encoded by ERR2230161.contigs.RAST.CDS.831. MetaNetX MNXR27629.
- ATP [cytosol] + H2O [cytosol] + Zinc [extracellular space] → ADP [cytosol] + H+ [cytosol] + phosphate [cytosol] + Zinc [cytosol]. zinc transport via ABC system (EC 3.6.3.5), encoded by ERR2230161.contigs.RAST.CDS.2595 and ERR2230161.contigs.RAST.CDS.3645 and ERR2230161.contigs.RAST.CDS.3644. MetaNetX MNXR5385.
- cellobiose [extracellular space] + Phosphoenolpyruvate [cytosol] → 6-Phospho-beta-D-glucosyl-(1,4)-D-glucose [cytosol] + Pyruvate [cytosol]. cellobiose transport via PEPPyr PTS, encoded by ((ERR2230161.contigs.RAST.CDS.4613 or ERR2230161.contigs.RAST.CDS.3506 or ERR2230161.contigs.RAST.CDS.1688 or ERR2230161.contigs.RAST.CDS.3745) and (ERR2230161.contigs.RAST.CDS.4614 or ERR2230161.contigs.RAST.CDS.665 or ERR2230161.contigs.RAST.CDS.1689 or ERR2230161.contigs.RAST.CDS.3746 or ERR2230161.contigs.RAST.CDS.3505 or ERR2230161.contigs.RAST.CDS.1418)) or (ERR2230161.contigs.RAST.CDS.3507 or ERR2230161.contigs.RAST.CDS.4615). MetaNetX MNXR66727.
- ATP [cytosol] + L-cysteinylglycine [extracellular space] + H2O [cytosol] → ADP [cytosol] + L-cysteinylglycine [cytosol] + H+ [cytosol] + phosphate [cytosol]. L-cysteinylglycine transport via ABC system, encoded by (ERR2230161.contigs.RAST.CDS.3032 or ERR2230161.contigs.RAST.CDS.2857 or ERR2230161.contigs.RAST.CDS.1769 or ERR2230161.contigs.RAST.CDS.2844) or (ERR2230161.contigs.RAST.CDS.3026 or ERR2230161.contigs.RAST.CDS.2855 or ERR2230161.contigs.RAST.CDS.2847) or (ERR2230161.contigs.RAST.CDS.2843 or ERR2230161.contigs.RAST.CDS.3027 or ERR2230161.contigs.RAST.CDS.1770 or ERR2230161.contigs.RAST.CDS.2856) or ERR2230161.contigs.RAST.CDS.1768 or (ERR2230161.contigs.RAST.CDS.2762 or ERR2230161.contigs.RAST.CDS.2845 or ERR2230161.contigs.RAST.CDS.3028 or ERR2230161.contigs.RAST.CDS.2853 or ERR2230161.contigs.RAST.CDS.644). MetaNetX MNXR1130.
- ATP [cytosol] + Choline [extracellular space] + H2O [cytosol] → ADP [cytosol] + Choline [cytosol] + H+ [cytosol] + phosphate [cytosol]. choline transport via ABC system, encoded by ERR2230161.contigs.RAST.CDS.4047 and ERR2230161.contigs.RAST.CDS.4049 and ERR2230161.contigs.RAST.CDS.4048 and ERR2230161.contigs.RAST.CDS.4050. MetaNetX MNXR1145.
- ATP [cytosol] + Choline sulfate [extracellular space] + H2O [cytosol] → ADP [cytosol] + Choline sulfate [cytosol] + H+ [cytosol] + phosphate [cytosol]. Choline ABC transport, encoded by ERR2230161.contigs.RAST.CDS.4048 and ERR2230161.contigs.RAST.CDS.4050 and ERR2230161.contigs.RAST.CDS.4049 and ERR2230161.contigs.RAST.CDS.4047. MetaNetX MNXR1157.
- Citrate [extracellular space] + H+ [extracellular space] → Citrate [cytosol] + H+ [cytosol]. citrate transport in via proton symport, no gene assigned.
- CO2 [extracellular space] ⇌ CO2 [cytosol]. CO2 Transporter via Diffusion, no gene assigned. MetaNetX MNXR96810.
- Co2+ [cytosol] ⇌ Co2+ [extracellular space]. cobalt transport in/out via permease (no H+), encoded by ERR2230161.contigs.RAST.CDS.1836 or ERR2230161.contigs.RAST.CDS.4400. MetaNetX MNXR82021.
- ATP [cytosol] + L-Carnitine [extracellular space] + H2O [cytosol] → ADP [cytosol] + L-Carnitine [cytosol] + H+ [cytosol] + phosphate [cytosol]. L-carnitine transport via ABC system, encoded by ERR2230161.contigs.RAST.CDS.4047 and ERR2230161.contigs.RAST.CDS.4049 and ERR2230161.contigs.RAST.CDS.4048 and ERR2230161.contigs.RAST.CDS.4050. MetaNetX MNXR93923.
- chromate [cytosol] + H+ [extracellular space] ⇌ chromate [extracellular space] + H+ [cytosol]. chromate transport out via proton antiport, encoded by ERR2230161.contigs.RAST.CDS.4360 or ERR2230161.contigs.RAST.CDS.4361. MetaNetX MNXR79905.
- cytosine [extracellular space] + H+ [extracellular space] → cytosine [cytosol] + H+ [cytosol]. cytosine transport in via proton symport, encoded by unknown gene and ERR2230161.contigs.RAST.CDS.171.
- ATP [cytosol] + crotonobetaine [extracellular space] + H2O [cytosol] → ADP [cytosol] + crotonobetaine [cytosol] + H+ [cytosol] + phosphate [cytosol]. Crotono-betaine ABC transport, encoded by ERR2230161.contigs.RAST.CDS.3575 and ERR2230161.contigs.RAST.CDS.3576 and unknown gene. MetaNetX MNXR1315.
- Diacetyl [cytosol] + H+ [extracellular space] → Diacetyl [extracellular space] + H+ [cytosol]. diacetyl transport out via proton antiport, no gene assigned.
- D-alanine [extracellular space] + H+ [extracellular space] ⇌ D-alanine [cytosol] + H+ [cytosol]. D-Alanine Transport via Proton Symport, encoded by (ERR2230161.contigs.RAST.CDS.1547 or ERR2230161.contigs.RAST.CDS.1385) or ((ERR2230161.contigs.RAST.CDS.1547 or ERR2230161.contigs.RAST.CDS.1385) and unknown gene). MetaNetX MNXR97135.
- 2-Dehydro-3-deoxy-D-gluconate [extracellular space] + H+ [extracellular space] ⇌ 2-Dehydro-3-deoxy-D-gluconate [cytosol] + H+ [cytosol]. 2-dehydro-3-deoxy-D-gluconate transport via proton symport, reversible, encoded by ERR2230161.contigs.RAST.CDS.4329. MetaNetX MNXR1483.
- ATP [cytosol] + Dextrin [extracellular space] + H2O [cytosol] → ADP [cytosol] + Dextrin [cytosol] + H+ [cytosol] + phosphate [cytosol]. Dextrin uptake via ABC transporter, no gene assigned.
- Deoxyguanosine [extracellular space] + H+ [extracellular space] ⇌ Deoxyguanosine [cytosol] + H+ [cytosol]. Deoxyguanosine transport via proton symport reversible, no gene assigned.
- ATP [cytosol] + 2-deoxy-D-ribose [extracellular space] + H2O [cytosol] → ADP [cytosol] + 2-deoxy-D-ribose [cytosol] + H+ [cytosol] + phosphate [cytosol]. Deoxyribose transport via ABC system, encoded by ERR2230161.contigs.RAST.CDS.4350 and ERR2230161.contigs.RAST.CDS.4351 and ERR2230161.contigs.RAST.CDS.4352 and ERR2230161.contigs.RAST.CDS.4349. MetaNetX MNXR53371.
- H+ [extracellular space] + D-serine [extracellular space] ⇌ H+ [cytosol] + D-serine [cytosol]. d_Serine transport via proton symport, encoded by ERR2230161.contigs.RAST.CDS.1385 or ERR2230161.contigs.RAST.CDS.1547. MetaNetX MNXR1803.
- ATP [cytosol] + ethanesulfonate [extracellular space] + H2O [cytosol] → ADP [cytosol] + ethanesulfonate [cytosol] + H+ [cytosol] + phosphate [cytosol]. ethanesulfonate transport via ABC system, encoded by ERR2230161.contigs.RAST.CDS.441 and ERR2230161.contigs.RAST.CDS.442 and ERR2230161.contigs.RAST.CDS.443. MetaNetX MNXR68817.
- Ethanol [extracellular space] + H+ [extracellular space] ⇌ Ethanol [cytosol] + H+ [cytosol]. ethanol reversible transport via proton symport, no gene assigned.
- ATP [cytosol] + Fe2+ [extracellular space] + H2O [cytosol] → ADP [cytosol] + Fe2+ [cytosol] + H+ [cytosol] + phosphate [cytosol]. iron (II) transport via ABC system, encoded by ERR2230161.contigs.RAST.CDS.1254 or ERR2230161.contigs.RAST.CDS.1514. MetaNetX MNXR2211.
- ATP [cytosol] + Fe3+ [extracellular space] + H2O [cytosol] → ADP [cytosol] + Fe3+ [cytosol] + H+ [cytosol] + phosphate [cytosol]. iron (III) transport via ABC system (EC 3.6.3.30), no gene assigned. MetaNetX MNXR2227.
- ATP [cytosol] + Ferrichrome [extracellular space] + H2O [cytosol] → ADP [cytosol] + Ferrichrome [cytosol] + H+ [cytosol] + phosphate [cytosol]. Ferrichrome transport via ABC module, encoded by unknown genes and ERR2230161.contigs.RAST.CDS.905) or (ERR2230161.contigs.RAST.CDS.2723 and ERR2230161.contigs.RAST.CDS.2722) or ERR2230161.contigs.RAST.CDS.2721. MetaNetX MNXR2233.
- ATP [cytosol] + 2 Citrate [extracellular space] + Fe3+ [extracellular space] + H2O [cytosol] → ADP [cytosol] + 2 Citrate [cytosol] + Fe3+ [cytosol] + H+ [cytosol] + phosphate [cytosol]. iron (III) dicitrate transport via ABC system, encoded by ERR2230161.contigs.RAST.CDS.4055. MetaNetX MNXR2236.
- Folate [extracellular space] + H+ [extracellular space] ⇌ Folate [cytosol] + H+ [cytosol]. Folate Transport via Proton Symport, no gene assigned. MetaNetX MNXR99612.
- Formate [extracellular space] + H+ [extracellular space] ⇌ Formate [cytosol] + H+ [cytosol]. formate transport in via proton symport, encoded by ERR2230161.contigs.RAST.CDS.363. MetaNetX MNXR2278.
- D-Fructose [extracellular space] + Phosphoenolpyruvate [cytosol] → D-Fructose 1-phosphate [cytosol] + Pyruvate [cytosol]. D-fructose transport via PEP:Pyr PTS, encoded by (ERR2230161.contigs.RAST.CDS.3188 or ERR2230161.contigs.RAST.CDS.3814) and ERR2230161.contigs.RAST.CDS.3133 and ERR2230161.contigs.RAST.CDS.3188 and (ERR2230161.contigs.RAST.CDS.3812 or ERR2230161.contigs.RAST.CDS.3188) and unknown gene. MetaNetX MNXR82881.
- Fumarate [extracellular space] + H+ [extracellular space] ⇌ Fumarate [cytosol] + H+ [cytosol]. fumarate reversible transport via symport, encoded by ERR2230161.contigs.RAST.CDS.963. MetaNetX MNXR2345.
- D-Galactarate [extracellular space] + H+ [extracellular space] ⇌ D-Galactarate [cytosol] + H+ [cytosol]. galactarate transport in via proton symport, encoded by ERR2230161.contigs.RAST.CDS.1640. MetaNetX MNXR2505.
- galactitol [extracellular space] + Phosphoenolpyruvate [cytosol] → Galactitol 1-phosphate [cytosol] + Pyruvate [cytosol]. Galactitol transport via PEP:Pyr PTS, encoded by unknown genes and ERR2230161.contigs.RAST.CDS.3133 and unknown gene. MetaNetX MNXR2532.
- D-Galacturonate [cytosol] + H+ [cytosol] ⇌ D-Galacturonate [extracellular space] + H+ [extracellular space]. galacturonate transport in via proton symport, encoded by ERR2230161.contigs.RAST.CDS.2992 or ERR2230161.contigs.RAST.CDS.4101. MetaNetX MNXR93934.
- ATP [cytosol] + D-Galactose [extracellular space] + H2O [cytosol] → ADP [cytosol] + D-Galactose [cytosol] + H+ [cytosol] + phosphate [cytosol]. D-galactose transport via ABC system (EC 3.6.3.17), no gene assigned. MetaNetX MNXR50923.
- D-Galactose [extracellular space] + 2 H+ [extracellular space] ⇌ D-Galactose [cytosol] + 2 H+ [cytosol]. D-Galactose Transport via Proton Symport, encoded by ERR2230161.contigs.RAST.CDS.1026. MetaNetX MNXR100027.
- D-Glucosamine [extracellular space] + Phosphoenolpyruvate [cytosol] → D-Glucosamine 6-phosphate [cytosol] + Pyruvate [cytosol]. D-glucosamine transport via PEP:Pyr PTS, encoded by unknown gene and ERR2230161.contigs.RAST.CDS.3133. MetaNetX MNXR2545.
- ATP [cytosol] + gamma-butyrobetaine [extracellular space] + H2O [cytosol] → ADP [cytosol] + gamma-butyrobetaine [cytosol] + H+ [cytosol] + phosphate [cytosol]. gbbtn[c] ABC transport, encoded by ERR2230161.contigs.RAST.CDS.3575 and unknown gene and ERR2230161.contigs.RAST.CDS.3576. MetaNetX MNXR93926.
- D-gluconate [extracellular space] + H+ [extracellular space] ⇌ D-gluconate [cytosol] + H+ [cytosol]. D-gluconate transport via proton symport, reversible, encoded by ERR2230161.contigs.RAST.CDS.1541. MetaNetX MNXR2667.
- D-glucarate(2-) [extracellular space] + H+ [extracellular space] ⇌ D-glucarate(2-) [cytosol] + H+ [cytosol]. glucarate transport in via proton symport, encoded by ERR2230161.contigs.RAST.CDS.1640. MetaNetX MNXR2676.
- D-glucuronate [extracellular space] + H+ [extracellular space] ⇌ D-glucuronate [cytosol] + H+ [cytosol]. glucuronate transport in via proton symport, encoded by ERR2230161.contigs.RAST.CDS.2992 or ERR2230161.contigs.RAST.CDS.4101. MetaNetX MNXR2684.
- ATP [cytosol] + D-glucose [extracellular space] + H2O [cytosol] → ADP [cytosol] + D-glucose [cytosol] + H+ [cytosol] + phosphate [cytosol]. D-glucose transport via ABC system (EC 3.6.3.17), encoded by ((ERR2230161.contigs.RAST.CDS.2754 or ERR2230161.contigs.RAST.CDS.1426) and (ERR2230161.contigs.RAST.CDS.2753 or ERR2230161.contigs.RAST.CDS.1427) and (ERR2230161.contigs.RAST.CDS.1428 or ERR2230161.contigs.RAST.CDS.2752)) or ERR2230161.contigs.RAST.CDS.2662. MetaNetX MNXR93922.
- D-glucose [extracellular space] + Phosphoenolpyruvate [cytosol] → D-Glucose 6-phosphate [cytosol] + Pyruvate [cytosol]. D-glucose transport via PEP:Pyr PTS, encoded by ((ERR2230161.contigs.RAST.CDS.3131 or ERR2230161.contigs.RAST.CDS.2124) and ERR2230161.contigs.RAST.CDS.3131 and ERR2230161.contigs.RAST.CDS.3131) or (unknown gene and ERR2230161.contigs.RAST.CDS.3131 and ERR2230161.contigs.RAST.CDS.3131 and (ERR2230161.contigs.RAST.CDS.2124 or ERR2230161.contigs.RAST.CDS.3131) and ERR2230161.contigs.RAST.CDS.3133). MetaNetX MNXR93928.
- D-glucose [extracellular space] + H+ [extracellular space] → D-glucose [cytosol] + H+ [cytosol]. D-glucose transport in via proton symport, encoded by ERR2230161.contigs.RAST.CDS.4460. MetaNetX MNXR93933.
- L-glutamine [extracellular space] + Sodium [extracellular space] → L-glutamine [cytosol] + Sodium [cytosol]. Transport of L-Glutamine  via Sodium Symport, Reversible, encoded by ERR2230161.contigs.RAST.CDS.549. MetaNetX MNXR100261.
- L-glutamate [extracellular space] + H+ [extracellular space] ⇌ L-glutamate [cytosol] + H+ [cytosol]. L-glutamate transport via proton symport, reversible, encoded by ERR2230161.contigs.RAST.CDS.2578 or ERR2230161.contigs.RAST.CDS.2709. MetaNetX MNXR31615.
- ATP [cytosol] + Glycyl-L-asparagine [extracellular space] + H2O [cytosol] → ADP [cytosol] + Glycyl-L-asparagine [cytosol] + H+ [cytosol] + phosphate [cytosol]. Glycyl-L-asparagine transport via ABC system, encoded by (ERR2230161.contigs.RAST.CDS.2844 or ERR2230161.contigs.RAST.CDS.1769 or ERR2230161.contigs.RAST.CDS.2857 or ERR2230161.contigs.RAST.CDS.3032) or (ERR2230161.contigs.RAST.CDS.3026 or ERR2230161.contigs.RAST.CDS.2855 or ERR2230161.contigs.RAST.CDS.2847) or (ERR2230161.contigs.RAST.CDS.1770 or ERR2230161.contigs.RAST.CDS.2856 or ERR2230161.contigs.RAST.CDS.3027 or ERR2230161.contigs.RAST.CDS.2843) or ERR2230161.contigs.RAST.CDS.1768 or (ERR2230161.contigs.RAST.CDS.2845 or ERR2230161.contigs.RAST.CDS.2762 or ERR2230161.contigs.RAST.CDS.644 or ERR2230161.contigs.RAST.CDS.2853 or ERR2230161.contigs.RAST.CDS.3028). MetaNetX MNXR66738.
- ATP [cytosol] + Glycyl-L-aspartate [extracellular space] + H2O [cytosol] → ADP [cytosol] + Glycyl-L-aspartate [cytosol] + H+ [cytosol] + phosphate [cytosol]. Glycyl-L-aspartate transport via ABC system, encoded by (ERR2230161.contigs.RAST.CDS.1769 or ERR2230161.contigs.RAST.CDS.2844 or ERR2230161.contigs.RAST.CDS.3032 or ERR2230161.contigs.RAST.CDS.2857) or (ERR2230161.contigs.RAST.CDS.2855 or ERR2230161.contigs.RAST.CDS.2847 or ERR2230161.contigs.RAST.CDS.3026) or (ERR2230161.contigs.RAST.CDS.1770 or ERR2230161.contigs.RAST.CDS.2856 or ERR2230161.contigs.RAST.CDS.3027 or ERR2230161.contigs.RAST.CDS.2843) or ERR2230161.contigs.RAST.CDS.1768 or (ERR2230161.contigs.RAST.CDS.3028 or ERR2230161.contigs.RAST.CDS.644 or ERR2230161.contigs.RAST.CDS.2853 or ERR2230161.contigs.RAST.CDS.2845 or ERR2230161.contigs.RAST.CDS.2762). MetaNetX MNXR66732.
- ATP [cytosol] + glycine betaine [extracellular space] + H2O [cytosol] → ADP [cytosol] + glycine betaine [cytosol] + H+ [cytosol] + phosphate [cytosol]. Glycine betaine transport via ABC system, encoded by (ERR2230161.contigs.RAST.CDS.3575 and unknown gene and ERR2230161.contigs.RAST.CDS.3576) or ERR2230161.contigs.RAST.CDS.3576. MetaNetX MNXR2744.
- glycine betaine [extracellular space] + H+ [extracellular space] ⇌ glycine betaine [cytosol] + H+ [cytosol]. Glycine betaine transport via proton symport, reversible, encoded by ERR2230161.contigs.RAST.CDS.2532. MetaNetX MNXR2745.